Pathway: Exopolysaccharide biosynthesis - Paraconexibacter sp. AEG42_29
KEGG pathway parq00543
Organism: Paraconexibacter sp. AEG42_29 (Prokaryotes > Bacteria > Actinomycetota > Paraconexibacter)
Genes are placed on KEGG's reference pathway by orthology. The organism may not use every step.
Only part of this genome's gene assignments is listed here.
Class: Metabolism > Glycan biosynthesis and metabolism

Extracellular polysaccharides or exopolysaccharides (EPS) are diverse macromolecules synthesized by microorganisms and secreted into the surrounding environment. Major parts of biofilms for bacterial communities are formed by exopolysaccharides, such as colonic acid, alginate, Psl polysaccharide, poly-N-acetyl-glucosamine and vibrio polysaccharide. Other examples of EPSs include amylovoran and stewartan in plant-pathogenic bacteria, as well as industrially used xanthan.

## Genes
* DSM112329_03020: hypothetical protein [K00640; EC 2.3.1.30]
* wecA (DSM112329_01589): UDP-GlcNAc:undecaprenyl-phosphate/decaprenyl-phosphate GlcNAc-1-phosphate transferase [K02851; EC 2.7.8.33, 2.7.8.35]
* patA (DSM112329_00712): alginate O-acetyltransferase complex protein AlgI [K19294]
